# Arthrobacter sp. NicSoilE8

Carbohydrate-active enzymes of this genome, by CAZy family (locus or protein name [GenBank protein]).
Taxonomy ID: 2831002
Lineage: cellular organisms; Bacteria; Bacillati; Actinomycetota; Actinomycetes; Micrococcales; Micrococcaceae; Arthrobacter; unclassified Arthrobacter
Glycoside Hydrolases (GH) in 64 proteins; GlycosylTransferases (GT) in 45 proteins; Polysaccharide Lyases (PL) in 2 proteins; Carbohydrate Esterases (CE) in 4 proteins; Carbohydrate-Binding Modules (CBM) in 8 proteins

GH1
  NicSoilE8_28620 [BCW85189.1]
GH2
  NicSoilE8_03050 [BCW82632.1]
  NicSoilE8_00580 [BCW82385.1]
  NicSoilE8_29390 (LacZ) [BCW85266.1]
GH3
  NicSoilE8_10020 [BCW83329.1]
  NicSoilE8_42210 [BCW86548.1]
  NicSoilE8_04610 [BCW82788.1]
  NicSoilE8_26460 (YejJ) [BCW84973.1]
  NicSoilE8_05750 [BCW82902.1]
GH4
  NicSoilE8_27980 (CelF) [BCW85125.1]
GH13
  NicSoilE8_28050 (TreY) [BCW85132.1]
  NicSoilE8_39900 [BCW86317.1]
  NicSoilE8_07670 [BCW83094.1]
  NicSoilE8_29210 [BCW85248.1]
  NicSoilE8_07660 (Glge2) [BCW83093.1]
GH15
  NicSoilE8_05270 [BCW82854.1]
  NicSoilE8_35280 (Otsb_2) [BCW85855.1]
  NicSoilE8_37440 [BCW86071.1]
GH18+CBM5+CBM5
  NicSoilE8_30610 [BCW85388.1]
GH20
  NicSoilE8_07760 [BCW83103.1]
GH25
  NicSoilE8_25650 [BCW84892.1]
GH28
  NicSoilE8_19760 [BCW84303.1]
  NicSoilE8_36060 (PehX) [BCW85933.1]
GH31
  NicSoilE8_05260 [BCW82853.1]
GH32
  NicSoilE8_12190 (Sacc_1) [BCW83546.1]
  NicSoilE8_05360 [BCW82863.1]
  NicSoilE8_04980 (fragment) [BCW82825.1]
  NicSoilE8_42960 [BCW86623.1]
  NicSoilE8_30120 [BCW85339.1]
  NicSoilE8_37210 (Sacc_2) [BCW86048.1]
GH32+CBM38
  NicSoilE8_37150 [BCW86042.1]
GH33
  NicSoilE8_33470 [BCW85674.1]
  NicSoilE8_05630 [BCW82890.1]
GH35
  NicSoilE8_27450 [BCW85072.1]
GH36
  NicSoilE8_31910 (GalA) [BCW85518.1]
GH38
  NicSoilE8_08920 [BCW83219.1]
GH42
  NicSoilE8_31350 [BCW85462.1]
GH43
  NicSoilE8_10880 [BCW83415.1]
GH51
  NicSoilE8_05980 [BCW82925.1]
GH65
  NicSoilE8_18550 [BCW84182.1]
  NicSoilE8_02690 [BCW82596.1]
GH68
  NicSoilE8_12200 (SacB) [BCW83547.1]
GH76
  NicSoilE8_06550 [BCW82982.1]
GH84
  NicSoilE8_00100 [BCW82337.1]
GH91
  NicSoilE8_37160 [BCW86043.1]
  NicSoilE8_37230 [BCW86050.1]
GH172
  NicSoilE8_42860 [BCW86613.1]
GH176
  NicSoilE8_04250 [BCW82752.1]
  NicSoilE8_06010 [BCW82928.1]
  NicSoilE8_16720 [BCW83999.1]
GH184
  NicSoilE8_26940 [BCW85021.1]
  NicSoilE8_16390 [BCW83966.1]
  NicSoilE8_41330 [BCW86460.1]
  NicSoilE8_42000 (fragment) [BCW86527.1]
GH188
  NicSoilE8_18240 [BCW84151.1]
GHnc
  NicSoilE8_43140 [BCW86641.1]
  NicSoilE8_02940 [BCW82621.1]
  NicSoilE8_06940 [BCW83021.1]
  NicSoilE8_41860 [BCW86513.1]
GT1
  NicSoilE8_01340 [BCW82461.1]
GT2
  NicSoilE8_30600 [BCW85387.1]
  NicSoilE8_25700 [BCW84897.1]
  NicSoilE8_28380 [BCW85165.1]
  NicSoilE8_00120 [BCW82339.1]
  NicSoilE8_11930 [BCW83520.1]
  NicSoilE8_06640 [BCW82991.1]
  NicSoilE8_25750 [BCW84902.1]
  NicSoilE8_30790 [BCW85406.1]
  NicSoilE8_33170 [BCW85644.1]
  NicSoilE8_25060 [BCW84833.1]
  NicSoilE8_21240 [BCW84451.1]
GT4
  NicSoilE8_11960 [BCW83523.1]
  NicSoilE8_06000 [BCW82927.1]
  NicSoilE8_21910 [BCW84518.1]
  NicSoilE8_30390 [BCW85366.1]
  NicSoilE8_30450 (fragment) [BCW85372.1]
  NicSoilE8_20760 (fragment) [BCW84403.1]
  NicSoilE8_00900 [BCW82417.1]
  NicSoilE8_11940 [BCW83521.1]
  NicSoilE8_20930 [BCW84420.1]
  NicSoilE8_30440 [BCW85371.1]
  NicSoilE8_13060 [BCW83633.1]
  NicSoilE8_28000 (MshA) [BCW85127.1]
  NicSoilE8_06880 [BCW83015.1]
GT9
  NicSoilE8_00860 [BCW82413.1]
  NicSoilE8_00880 [BCW82415.1]
GT20
  NicSoilE8_07790 [BCW83106.1]
GT26
  NicSoilE8_25070 (HfsJ) [BCW84834.1]
GT26+GT2+GT2
  NicSoilE8_20980 (fragment) [BCW84425.1]
GT28
  NicSoilE8_15080 (MurG) [BCW83835.1]
GT35
  NicSoilE8_07650 (fragment) [BCW83092.1]
GT39
  NicSoilE8_11650 [BCW83492.1]
GT51
  NicSoilE8_31980 [BCW85525.1]
  NicSoilE8_32340 [BCW85561.1]
GT87
  NicSoilE8_29420 [BCW85269.1]
GT119
  NicSoilE8_15070 [BCW83834.1]
  NicSoilE8_00280 [BCW82355.1]
GTnc
  NicSoilE8_30380 [BCW85365.1]
  NicSoilE8_11540 [BCW83481.1]
  NicSoilE8_00890 [BCW82416.1]
  NicSoilE8_30410 [BCW85368.1]
  NicSoilE8_32420 [BCW85569.1]
  NicSoilE8_20920 [BCW84419.1]
PL11
  NicSoilE8_32450 (YesW) [BCW85572.1]
PL26
  NicSoilE8_32440 [BCW85571.1]
CE7
  NicSoilE8_31210 [BCW85448.1]
CE9
  NicSoilE8_24890 [BCW84816.1]
CE12
  NicSoilE8_31230 [BCW85450.1]
CE14
  NicSoilE8_11330 (McA) [BCW83460.1]
CBM48+GH13
  NicSoilE8_07600 [BCW83087.1]
  NicSoilE8_28040 (TreZ) [BCW85131.1]
  NicSoilE8_07680 [BCW83095.1]
  NicSoilE8_28060 (GlgX) [BCW85133.1]
CBM50
  NicSoilE8_29280 [BCW85255.1]
CBM50+CBM50+CBM50+GH23
  NicSoilE8_14910 [BCW83818.1]